MapMan bin: Multi-process regulation > phosphatidylinositol and inositol phosphate system > biosynthesis > phosphatidylinositol kinase activities > phosphatidylinositol 3-phosphate 5-kinase (FAB1)
Species: Pisum sativum
Database: MapMan bin assignment (PLAZA 5.0)
Identifier: 27.5.1.4.4
Parent bin: Multi-process regulation > phosphatidylinositol and inositol phosphate system > biosynthesis > phosphatidylinositol kinase activities

Genes assigned to this bin (4):
- Psat4g019720
- Psat4g165520
- Psat6g188520
- Psat7g127800
